Exopolysaccharide biosynthesis - Flavobacterium kingsejongi
KEGG pathway fki00543
Organism: Flavobacterium kingsejongi (Prokaryotes > Bacteria > Bacteroidota > Flavobacterium)
Derived from the reference map by orthology, which does not show that the pathway is active here.
Class: Metabolism > Glycan biosynthesis and metabolism

Extracellular polysaccharides or exopolysaccharides (EPS) are diverse macromolecules synthesized by microorganisms and secreted into the surrounding environment. Major parts of biofilms for bacterial communities are formed by exopolysaccharides, such as colonic acid, alginate, Psl polysaccharide, poly-N-acetyl-glucosamine and vibrio polysaccharide. Other examples of EPSs include amylovoran and stewartan in plant-pathogenic bacteria, as well as industrially used xanthan.

## Genes
FK004_09465: membrane-bound O-acyltransferase family protein [K19294]
FK004_16885: serine acetyltransferase [K00640; EC 2.3.1.30]
